7-cyano-7-deazaguanine biosynthesis in Haloarcula amylolytica JCM 13557

Class: Purine metabolism. Proteins placed by automatic annotation (unreviewed entries).

Member: 7-carboxy-7-deazaguanine synthase (EC 4.3.99.3). Genes: queE (C442_03629, M0KRS1)
  6-carboxy-5,6,7,8-tetrahydropterin + H(+) = 7-carboxy-7-carbaguanine + NH4(+) [RHEA:27974]
Member: 7-cyano-7-deazaguanine synthase (EC 6.3.4.20). Genes: queC (C442_03634, M0KSV2)
  7-carboxy-7-carbaguanine + NH4(+) + 2 ATP = 7-cyano-7-carbaguanine + 2 AMP + 2 diphosphate + 2 H(+) [RHEA:27982]
